Brast04G242900 targets
Brachypodium stacei, PlantRegMap

Method: promoter scan with the factor's binding motif, no further support

Genes with the motif in their promoter (357):
Brast01G025400, Brast01G033400, Brast01G037400, Brast01G067500, Brast01G083000, Brast01G084700, Brast01G086400, Brast01G111200, Brast01G114800, Brast01G122800, Brast01G130500, Brast01G130700, Brast01G136300, Brast01G148700, Brast01G153900, Brast01G190900, Brast01G191000, Brast01G197600, Brast01G203100, Brast01G204500, Brast01G205300, Brast01G206700, Brast01G209700, Brast01G213100, Brast01G216700,
Brast01G224500, Brast01G236900, Brast01G241200, Brast01G241500, Brast01G242000, Brast01G246800, Brast01G247400, Brast01G266600, Brast01G267000, Brast01G279100, Brast01G286200, Brast01G320500, Brast01G326400, Brast01G326900, Brast01G336200, Brast01G337100, Brast01G358500, Brast01G360800, Brast01G361400, Brast01G371000, Brast01G390400, Brast01G396900, Brast01G409700, Brast01G414100, Brast02G007000,
Brast02G040700, Brast02G077500, Brast02G079200, Brast02G079300, Brast02G103900, Brast02G105800, Brast02G107200, Brast02G127400, Brast02G141600, Brast02G145900, Brast02G160300, Brast02G169100, Brast02G173200, Brast02G178300, Brast02G183200, Brast02G202600, Brast02G205400, Brast02G205900, Brast02G226000, Brast02G229100, Brast02G235400, Brast02G235800, Brast02G248800, Brast02G252300, Brast02G257900,
Brast02G261400, Brast02G267600, Brast02G273500, Brast02G276900, Brast02G282200, Brast02G282300, Brast02G285400, Brast02G290800, Brast02G300400, Brast02G302700, Brast02G303500, Brast02G307200, Brast02G335200, Brast02G339300, Brast02G356100, Brast02G357700, Brast02G358200, Brast02G374000, Brast02G381900, Brast02G382300, Brast02G388900, Brast02G392600, Brast03G009100, Brast03G011900, Brast03G015200,
Brast03G018100, Brast03G025000, Brast03G047500, Brast03G054100, Brast03G061800, Brast03G069300, Brast03G078500, Brast03G086900, Brast03G087000, Brast03G094600, Brast03G095400, Brast03G102200, Brast03G104500, Brast03G120500, Brast03G123100, Brast03G130600, Brast03G134500, Brast03G138700, Brast03G142000, Brast03G147200, Brast03G150500, Brast03G157800, Brast03G164900, Brast03G166600, Brast03G168100,
Brast03G171300, Brast03G181200, Brast03G183300, Brast03G183800, Brast03G188200, Brast03G191200, Brast03G203000, Brast03G222000, Brast03G244600, Brast03G246700, Brast03G252000, Brast03G256400, Brast03G269400, Brast03G269800, Brast03G300200, Brast03G300300, Brast03G301600, Brast03G305500, Brast04G007900, Brast04G008000, Brast04G009000, Brast04G014200, Brast04G020500, Brast04G031400, Brast04G035000,
Brast04G042000, Brast04G045900, Brast04G055500, Brast04G061600, Brast04G062500, Brast04G080000, Brast04G085300, Brast04G111400, Brast04G117900, Brast04G123000, Brast04G123100, Brast04G125100, Brast04G125200, Brast04G126600, Brast04G133300, Brast04G138800, Brast04G151500, Brast04G151600, Brast04G161500, Brast04G187400, Brast04G200300, Brast04G202900, Brast04G212600, Brast04G223600, Brast04G226200,
Brast04G238600, Brast04G244100, Brast04G244200, Brast04G247700, Brast04G253400, Brast04G256800, Brast04G267200, Brast04G305900, Brast04G314300, Brast04G318400, Brast04G322400, Brast04G325200, Brast04G334600, Brast04G340700, Brast04G341000, Brast05G008400, Brast05G016700, Brast05G021600, Brast05G025200, Brast05G043800, Brast05G060400, Brast05G088600, Brast05G093500, Brast05G101400, Brast05G149300,
Brast05G183400, Brast05G210000, Brast05G225300, Brast05G226300, Brast05G232900, Brast05G236200, Brast05G238300, Brast05G248200, Brast05G259400, Brast05G267000, Brast05G267300, Brast05G296800, Brast06G002800, Brast06G006400, Brast06G007200, Brast06G014200, Brast06G016500, Brast06G017400, Brast06G022300, Brast06G027100, Brast06G033100, Brast06G033500, Brast06G033600, Brast06G041400, Brast06G066200,
Brast06G069300, Brast06G081000, Brast06G111200, Brast06G114500, Brast06G117900, Brast06G145600, Brast06G149100, Brast06G149600, Brast06G157100, Brast06G160500, Brast06G168500, Brast06G171100, Brast06G181400, Brast06G185600, Brast06G186400, Brast06G189800, Brast06G191500, Brast06G191800, Brast06G195000, Brast06G204500, Brast06G234600, Brast06G242800, Brast06G243300, Brast07G022900, Brast07G031500,
Brast07G083800, Brast07G083900, Brast07G092600, Brast07G123000, Brast07G138800, Brast07G150500, Brast07G161100, Brast07G169700, Brast07G170800, Brast07G173900, Brast07G175100, Brast07G175300, Brast07G178700, Brast07G198700, Brast07G220700, Brast07G222600, Brast07G227100, Brast07G227200, Brast07G234000, Brast07G242600, Brast07G243800, Brast08G011800, Brast08G019900, Brast08G031300, Brast08G044300,
Brast08G049200, Brast08G053200, Brast08G072100, Brast08G077900, Brast08G089000, Brast08G089100, Brast08G100500, Brast08G107900, Brast08G116700, Brast08G120200, Brast08G121700, Brast08G130000, Brast08G133700, Brast08G142100, Brast08G148000, Brast08G153600, Brast08G154100, Brast08G156400, Brast08G181000, Brast08G190500, Brast08G198500, Brast08G211400, Brast08G225100, Brast08G229500, Brast08G231500,
Brast08G239100, Brast08G244900, Brast08G245000, Brast09G017700, Brast09G018000, Brast09G018500, Brast09G027700, Brast09G035500, Brast09G047200, Brast09G055500, Brast09G060200, Brast09G063300, Brast09G068100, Brast09G094800, Brast09G109700, Brast09G114700, Brast09G115300, Brast09G124600, Brast09G135200, Brast09G141100, Brast09G150900, Brast09G156900, Brast09G167000, Brast09G171900, Brast09G180900,
Brast09G235700, Brast09G236500, Brast09G241200, Brast09G241300, Brast09G241700, Brast09G242000, Brast09G245200, Brast09G256100, Brast09G256200, Brast09G263200, Brast09G263400, Brast09G265000, Brast09G268700, Brast10G005800, Brast10G005900, Brast10G024100, Brast10G042300, Brast10G046000, Brast10G060200, Brast10G075500, Brast10G079200, Brast10G092700, Brast10G095600, Brast10G096000, Brast10G143800,
Brast10G151300, Brast10G154000, Brast10G180900, Brast10G183100, Brast10G183300, Brast10G189400, Brast10G190200
